Organism: Thermomicrobium roseum DSM 5159. Proteins placed by automatic annotation (unreviewed entries).

Other members. Genes: trd_0840 (B9KZC6)

Pathway: UDP-alpha-D-xylose biosynthesis (nucleotide-sugar biosynthesis) in Thermomicrobium roseum DSM 5159.
